KBase model GCF_000246985.2: Riboflavin metabolism
Organism: Thermococcus litoralis DSM 5473
9 reactions and 4 genes.
The model file names no subsystems; reactions are grouped by the subsystem or pathway that their identifiers have in BiGG, VMH, KEGG or MetaCyc, so a group may be only a fragment of its pathway.

- D-Ribulose5-phosphate → Formate + H+ + 3-4-dihydroxy-2-butanone4-phosphate in the cytosol. D-ribulose 5-phosphate formate-lyase (L-3,4-dihydroxybutan-2-one 4-phosphate-forming) (EC 4.1.99.12), encoded by OCC_RS04630.
- 4--1-D-Ribitylamino-5-aminouracil + 3-4-dihydroxy-2-butanone4-phosphate ⇌ 2 H2O + Phosphate + H+ + 6-7-Dimethyl-8--1-D-ribityllumazine in the cytosol. 5-amino-6-(D-ribitylamino)uracil butanedionetransferase (EC 2.5.1.78), encoded by ribH [OCC_RS04635].
- H+ + 2 6-7-Dimethyl-8--1-D-ribityllumazine → Riboflavin + 4--1-D-Ribitylamino-5-aminouracil in the cytosol. 6,7-Dimethyl-8-(1-D-ribityl)lumazine:6,7-dimethyl-8-(1-D-ribityl)lumazine 2,3-butanediyltransferase (EC 2.5.1.9), encoded by OCC_RS04625.
- ATP + Riboflavin → ADP + FMN + H+ in the cytosol. ATP:riboflavin 5'-phosphotransferase (EC 2.7.1.26), no gene assigned.
- ATP + FMN → PPi + FAD in the cytosol. ATP:FMN adenylyltransferase (EC 2.7.7.2), no gene assigned.
- 3 H2O + GTP → PPi + Formate + 3 H+ + 2,5-Diamino-6-(5'-phosphoribosylamino)-4-pyrimidineone in the cytosol. GTP 7,8-8,9-dihydrolase (diphosphate-forming) (EC 3.5.4.25), encoded by OCC_RS04630.
- H2O + H+ + 2,5-Diamino-6-(5'-phosphoribosylamino)-4-pyrimidineone → NH3 + 5-Amino-6--5-phosphoribosylaminouracil in the cytosol. 2,5-Diamino-6-hydroxy-4-(5-phosphoribosylamino)-pyrimidine 2-aminohydrolase (EC 3.5.4.26), encoded by ribD [OCC_RS04620].
- NADP + 5-Amino-6--5-phosphoribitylaminouracil ⇌ NADPH + H+ + 5-Amino-6--5-phosphoribosylaminouracil in the cytosol. 5-amino-6-(5-phosphoribitylamino)uracil:NADP+ 1'-oxidoreductase (EC 1.1.1.193), encoded by ribD [OCC_RS04620].
- H2O + 5-Amino-6--5-phosphoribitylaminouracil → Phosphate + 4--1-D-Ribitylamino-5-aminouracil in the cytosol. pyrimidine phosphatase (EC 3.1.3.-, 3.1.3.104), no gene assigned.

Genes: OCC_RS04630, ribH, OCC_RS04625, ribD